Organism: Acer truncatum
Source: MapMan bin assignment (PLAZA 5.0)

Genes assigned to this bin (51):
Atru.chr6.2838 Atru.chr3.87 Atru.chr11.1506 Atru.chr7.2679 Atru.chr3.664 Atru.chr13.244 Atru.chr3.1056 Atru.chr2.814 Atru.chr2.2340 Atru.chr13.1297 Atru.chr13.865 Atru.chr6.1535 Atru.chr13.34 Atru.chr13.703 Atru.chr10.874 Atru.chr8.1552 Atru.chr12.1118 Atru.chr5.3161 Atru.chr3.534 Atru.chr13.414 Atru.chr6.996 Atru.chr3.709 Atru.chr13.2195 Atru.chr6.2523 Atru.chr5.1001
Atru.chr1.2502 Atru.chr5.3317 Atru.chr1.3765 Atru.chr3.3266 Atru.chr5.1555 Atru.chr12.1073 Atru.chr7.2391 Atru.chr5.613 Atru.chr5.3067 Atru.chr4.3026 Atru.chr8.1592 Atru.chr6.697 Atru.chr8.2294 Atru.chr3.881 Atru.chr1.1410 Atru.chr5.2689 Atru.chr5.3173 Atru.chr8.701 Atru.chr13.2097 Atru.chr3.3275 Atru.chr12.175 Atru.chr4.1259 Atru.chr13.413 Atru.chr3.2926 Atru.chr9.638
Atru.chr11.2555

MapMan bin: RNA biosynthesis > transcriptional regulation > bZIP  transcription factor superfamily > transcription factor (bZIP)
Identifier: 15.5.4.1
Parent bin: RNA biosynthesis > transcriptional regulation > bZIP  transcription factor superfamily
